Organism: Daucus carota
Source: MapMan bin assignment (PLAZA 5.0)

Genes assigned to this bin (2):
- DCAR_005375
- DCAR_008539

MapMan bin: Protein modification > phosphorylation > TKL protein kinase superfamily > MLK protein kinase families > protein kinase (MLK-I)
Identifier: 18.4.1.31.1
Parent bin: Protein modification > phosphorylation > TKL protein kinase superfamily > MLK protein kinase families
